Ubiquinone and other terpenoid-quinone biosynthesis in Lactococcus lactis subsp cremoris NZ9000
Subsystem of AGORA2 Lactococcus lactis subsp cremoris NZ9000, a genome-scale metabolic model of Lactococcus lactis subsp cremoris NZ9000, version 2.01. It holds 24 reactions and 11 genes.
Reactions are grouped by the subsystem they have in other AGORA2 strains.

- chorismate => 4-hydroxybenzoate + Pyruvate in the cytoplasm. Chorismate pyruvate lyase (EC 4.1.3.40), no gene assigned.
- 4-hydroxybenzoate + all-trans-Octaprenyl diphosphate => 3-Octaprenyl-4-hydroxybenzoate + Diphosphate in the cytoplasm. Hydroxybenzoate octaprenyltransferase (EC 2.5.1.39), no gene assigned.
- 3-Octaprenyl-4-hydroxybenzoate + H+ => 2-Octaprenylphenol + CO2 in the cytoplasm. Octaprenyl-hydroxybenzoate decarboxylase (EC 4.1.1.-), no gene assigned.
- 2-Octaprenylphenol + 2 ATP + 3 H2O + NAD+ => 2-Octaprenyl-6-hydroxyphenol + 2 ADP + 3 H+ + NADH + 2 phosphate in the cytoplasm. 2-Octaprenylphenol hydroxylase (anaerobic), no gene assigned.
- 2-Octaprenyl-6-hydroxyphenol + S-Adenosyl-L-methionine => 2-Octaprenyl-6-methoxyphenol + S-Adenosyl-L-homocysteine + H+ in the cytoplasm. 2-octaprenyl-6-hydroxyphenol methylase (EC 2.1.1.222, 2.1.1.64), no gene assigned.
- 2-Octaprenyl-6-methoxyphenol + 2 ATP + 3 H2O + NAD+ => 2-Octaprenyl-6-methoxy-1,4-benzoquinol + 2 ADP + 3 H+ + NADH + 2 phosphate in the cytoplasm. 2-octaprenyl-6-methoxyphenol hydroxylase (anaerobic) (EC 1.14.13.-), no gene assigned.
- 2-Octaprenyl-6-methoxy-1,4-benzoquinol + S-Adenosyl-L-methionine => 2-Octaprenyl-3-methyl-6-methoxy- 1,4-benzoquinol + S-Adenosyl-L-homocysteine + H+ in the cytoplasm. 2-Octaprenyl-6-methoxy-benzoquinol methylase (EC 2.1.1.201), no gene assigned.
- 2-Octaprenyl-3-methyl-6-methoxy- 1,4-benzoquinol + 2 ATP + 3 H2O + NAD+ => 2-Octaprenyl-3-methyl-5-hydroxy-6-methoxy-1,4-benzoquinol + 2 ADP + 3 H+ + NADH + 2 phosphate in the cytoplasm. 2-Octaprenyl-3-methyl-6-methoxy-1,4-benzoquinol hydroxylase (anaerobic) (EC 1.14.13.-), no gene assigned.
- 2-Octaprenyl-3-methyl-5-hydroxy-6-methoxy-1,4-benzoquinol + S-Adenosyl-L-methionine => S-Adenosyl-L-homocysteine + H+ + Ubiquinol-8 in the cytoplasm. 3-Dimethylubiquinonol 3-methyltransferase (EC 2.1.1.64), no gene assigned.
- S-Adenosyl-L-homocysteine + Menaquinol 7 + NADP+ => 2-Demethylmenaquinone 7 + S-Adenosyl-L-methionine + NADPH in the cytoplasm. S-adenosylmethione,2-demthylmenaquinone methyltransferase (menaquinone 7), no gene assigned.
- 2-Demethylmenaquinone 7 + CO2 + NADH + Diphosphate => 1,4-Dihydroxy-2-naphthoate + all-trans-Heptaprenyl diphosphate + NAD+ in the cytoplasm. 1,4-dihydroxy-2-naphthoate polyprenyltransferase (EC 2.5.1.74), no gene assigned.
- 1,4-Dihydroxy-2-naphthoate + all-trans-Octaprenyl diphosphate => 2-Demethylmenaquinone 8 + CO2 + H+ + Diphosphate in the cytoplasm. 1,4-dihydroxy-2-naphthoate octaprenyltransferase, encoded by 746361.3.196.peg or 746361.3.786.peg or 746361.3.1640.peg.
- 2-Demethylmenaquinone 8 + S-Adenosyl-L-methionine <=> S-Adenosyl-L-homocysteine + H+ + Menaquinone 8 in the cytoplasm. S-adenosylmethione:2-demthylmenaquinone methyltransferase (menaquinone 8), no gene assigned.
- 1,4-Dihydroxy-2-naphthoate + H+ + all-trans-Octaprenyl diphosphate => 2-Demethylmenaquinol 8 + CO2 + Diphosphate in the cytoplasm. 1,4-dihydroxy-2-naphthoate octaprenyltransferase (EC 2.5.1.74), no gene assigned.
- 2-Demethylmenaquinol 8 + S-Adenosyl-L-methionine => S-Adenosyl-L-homocysteine + H+ + Menaquinol 8 in the cytoplasm. S-adenosylmethione:2-demthylmenaquinole methyltransferase (menaquinone 8) (EC 2.1.1.163), no gene assigned.
- 2-Oxoglutarate + H+ + Isochorismate <=> 2-Succinyl-6-hydroxy-2,4-cyclohexadiene-1-carboxylate + CO2 + Pyruvate in the cytoplasm. 2 succinyl 6 hydroxy 2 4 cyclohexadiene 1 carboxylate synthase (EC 4.2.99.20, 2.2.1.9), no gene assigned.
- 2-Succinyl-6-hydroxy-2,4-cyclohexadiene-1-carboxylate => H2O + o-Succinylbenzoate in the cytoplasm. O-succinylbenzoate-CoA synthase (EC 4.2.1.-), encoded by 746361.3.1902.peg.
- ATP + CoA + o-Succinylbenzoate => AMP + Diphosphate + O-Succinylbenzoyl-CoA in the cytoplasm. o-succinylbenzoate-CoA ligase (EC 6.2.1.26), encoded by 746361.3.1901.peg.
- H+ + O-Succinylbenzoyl-CoA => 1,4-Dihydroxy-2-naphthoyl-CoA + H2O in the cytoplasm. 1,4-dihydroxy-2-naphthoyl-CoA synthase, encoded by LLNZ_RS09150.
- 1,4-Dihydroxy-2-naphthoyl-CoA + H2O => CoA + 1,4-Dihydroxy-2-naphthoate + H+ in the cytoplasm. 1,4-dihydroxy-2-naphthoyl-CoA hydrolase, encoded by 746361.3.1903.peg.
- O-Succinylbenzoyl-CoA => CoA + 1,4-Dihydroxy-2-naphthoate in the cytoplasm. naphthoate synthase (EC 4.1.3.36), encoded by 746361.3.1899.peg.
- chorismate <=> Isochorismate in the cytoplasm. isochorismate synthase (EC 5.4.99.6), encoded by 746361.3.1896.peg.
- 2-Oxoglutarate + H+ + Isochorismate => 2-Succinyl-5-enolpyruvyl-6-hydroxy-3-cyclohexene-1-carboxylate + CO2 in the cytoplasm. 2-succinyl-5-enolpyruvyl-6-hydroxy-3-cyclohexene-1-carboxylic-acid synthase (EC 2.2.1.9), encoded by 746361.3.1897.peg.
- 2-Succinyl-5-enolpyruvyl-6-hydroxy-3-cyclohexene-1-carboxylate => 2-Succinyl-6-hydroxy-2,4-cyclohexadiene-1-carboxylate + Pyruvate in the cytoplasm. 2-succinyl-6-hydroxy-2,4-cyclohexadiene-1-carboxylate synthase (EC 4.2.99.20), encoded by 746361.3.1898.peg.

Genes: 746361.3.196.peg, 746361.3.786.peg, 746361.3.1640.peg, LLNZ_RS09150, 746361.3.1896.peg, 746361.3.1903.peg, 746361.3.1899.peg, 746361.3.1897.peg, 746361.3.1898.peg, 746361.3.1901.peg, 746361.3.1902.peg